2-deoxy-D-ribose 1-phosphate degradation in Rhinolophus ferrumequinum

Class: Carbohydrate degradation. Proteins placed by automatic annotation (unreviewed entries).

Sub-pathway: D-glyceraldehyde 3-phosphate and acetaldehyde from 2-deoxy-alpha-D-ribose 1-phosphate
Step 2 of 2: deoxyribose-phosphate aldolase (EC 4.1.2.4). Genes: DERA (A0A671FQ32)
  2-deoxy-D-ribose 5-phosphate = D-glyceraldehyde 3-phosphate + acetaldehyde [RHEA:12821]
